Organism: Durio zibethinus
Source: MapMan bin assignment (PLAZA 5.0)

Genes assigned to this bin (2):
- Duzib187G1438
- Duzib147G0886

MapMan bin: RNA biosynthesis > RNA polymerase II-dependent transcription > transcription co-activation > SAGA complex > SPT recruitment module > assembly platform component TRA1
Identifier: 15.3.4.3.3.1
Parent bin: RNA biosynthesis > RNA polymerase II-dependent transcription > transcription co-activation > SAGA complex > SPT recruitment module
